One subsystem of EMBL GEMs Bacillus koreensis DSM 16467, a genome-scale metabolic model of Bacillus koreensis DSM 16467: 4 reactions and 11 genes.
The model file names no subsystems; reactions are grouped by the subsystem or pathway that their identifiers have in BiGG, VMH, KEGG or MetaCyc, so a group may be only a fragment of its pathway.

1. FMN reductase  NADPH dependent
   FMN + H+ + NADPH → NADP+ + Flavin mononucleotide reduced  (cytosol)
   Genes: WP_053400526.1

2. Menaquinol oxidase  71 protons
   2 H+ [cytosol] + 0.5 O2 [cytosol] + Menaquinol 7 [cytosol] → H2O [cytosol] + 2 H+ [extracellular space] + Menaquinone 7 [cytosol]
   Genes: (WP_053400755.1 and WP_053400756.1) or (WP_053402973.1 and WP_083446620.1)

3. NADH dehydrogenase  Menaquinone 7  no proton
   H+ + NADH + Menaquinone 7 → NAD+ + Menaquinol 7  (cytosol)
   Genes: WP_053400217.1 or WP_053400225.1

4. Menauinol oxidase  72 protons
   4 H+ [cytosol] + 0.5 O2 [cytosol] + Menaquinol 7 [cytosol] → H2O [cytosol] + 4 H+ [extracellular space] + Menaquinone 7 [cytosol]
   Genes: WP_053403786.1 and WP_053403787.1 and WP_053403788.1 and WP_053403789.1

Genes: WP_053400755.1, WP_053400756.1, WP_053402973.1, WP_083446620.1, WP_053403786.1, WP_053403787.1, WP_053403788.1, WP_053403789.1, WP_053400526.1, WP_053400217.1, WP_053400225.1

Subsystem: Membrane bioenergetics